A KEGG organism pathway
Organism: Corylus avellana (European hazelnut) (Eukaryotes > Plants > Eudicots > Birch family)
Projected from a reference pathway through KEGG orthologs, so not all of it need apply to this organism.

Genes
CHR17 (132181011): ISWI chromatin-remodeling complex ATPase CHR11 isoform X1 [K11654; EC 5.6.2.-]
NF-YB11 (132164137): DNA polymerase II subunit B4 [K02326; EC 2.7.7.7]
MSI1 (132163941): WD-40 repeat-containing protein MSI1 [K10752]
NFC5 (132165647): WD-40 repeat-containing protein MSI4 [K10752]
132183720: WD-40 repeat-containing protein MSI3-like [K10752]
132186899: WD-40 repeat-containing protein MSI4-like [K10752]
MOM (132164272): helicase protein MOM1 isoform X1 [K11643; EC 5.6.2.-]
PKL (132190620): CHD3-type chromatin-remodeling factor PICKLE [K11643; EC 5.6.2.-]
HDA9 (132164070): histone deacetylase 9 isoform X1 [K06067; EC 3.5.1.98]
132189374: histone deacetylase 19-like [K06067; EC 3.5.1.98]
132168248: histone deacetylase 19-like [K06067; EC 3.5.1.98]
132173489: histone deacetylase 6-like [K06067; EC 3.5.1.98]
132173490: histone deacetylase 6-like [K06067; EC 3.5.1.98]
BRM (132187509): ATP-dependent helicase BRM isoform X1 [K11647; EC 5.6.2.-]
BSH (132185988): chromatin structure-remodeling complex protein BSH isoform X1 [K11648]
SWI3A (132175644): SWI/SNF complex subunit SWI3A isoform X1 [K11649]
SWI3B (132189851): SWI/SNF complex subunit SWI3B [K11649]
SWI3C (132184221): SWI/SNF complex subunit SWI3C isoform X1 [K11649]
CHB3 (132184555): SWI/SNF complex subunit SWI3D [K11649]
132176278: SWI/SNF complex component SNF12 homolog [K11650]
132180658: SWI/SNF complex component SNF12 homolog [K11650]
ARP4 (132168696): actin-related protein 4 [K11340]
132164675: uncharacterized protein LOC132164675 [K22184]
132179308: uncharacterized protein LOC132179308 isoform X1 [K22184]
132190529: uncharacterized protein LOC132190529 [K22184]
132173981: uncharacterized protein LOC132173981 [K22184]
132162621: uncharacterized protein LOC132162621 isoform X1 [K22184]
INO80 (132191386): chromatin-remodeling ATPase INO80 isoform X1 [K11665; EC 5.6.2.-]
132166537: protein EIN6 ENHANCER [K11667]
132163333: uncharacterized protein LOC132163333 [K11671]
UCH2 (132166016): ubiquitin carboxyl-terminal hydrolase 2 [K05610; EC 3.4.19.12]
132162761: ruvB-like protein 1 [K04499; EC 5.6.2.4]
RIN1 (132164721): ruvB-like protein 1 [K04499; EC 5.6.2.4]
132186882: uncharacterized protein LOC132186882 [K11338; EC 5.6.2.3]
ARP5 (132186305): actin-related protein 5 isoform X1 [K11672]
ARP9 (132177319): actin-related protein 9 [K11673]
PIE1 (132191317): protein PHOTOPERIOD-INDEPENDENT EARLY FLOWERING 1 [K11661; EC 5.6.2.-]
132170322: SWR1-complex protein 4-like isoform X1 [K11324]
132167905: transcription initiation factor TFIID subunit 14b-like isoform X1 [K11341]
TAF14 (132170440): transcription initiation factor TFIID subunit 14b isoform X1 [K11341]
SWC2 (132189824): SWR1 complex subunit 2 [K11664]
HTA6 (132163464): probable histone H2A.4 [K11251]
132189111: probable histone H2A variant 3 [K11251]
132165378: probable histone H2A variant 3 [K11251]
HTA11 (132165590): histone H2A variant 1 [K11251]
132165720: probable histone H2A.5 [K11251]
132191635: histone H2A [K11251]
132170012: probable histone H2A.3 [K11251]
132170435: histone H2AX [K11251]
HTA7 (132170705): histone H2A.1-like [K11251]
132171633: histone H2AX-like [K11251]
RAT5 (132174716): probable histone H2A.1 [K11251]
ARP6 (132166642): actin-related protein 6 [K11662]
SEF (132164358): SWR1 complex subunit 6 [K11663]
132170362: uncharacterized protein LOC132170362 [K08874]
132183641: protein MRG1-like [K11339]
132186189: protein MRG1 isoform X1 [K11339]
132187628: enhancer of polycomb-like protein 1 [K11322]
132165761: uncharacterized protein LOC132165761 [K11344]
132180109: chromatin modification-related protein eaf6 [K11344]

Name of this pathway: ATP-dependent chromatin remodeling - Corylus avellana (European hazelnut)
KEGG pathway cave03082
Class: Genetic Information Processing > Chromosome
